Organism: Cupriavidus necator H16. Proteins placed by automatic annotation (unreviewed entries).

Sub-pathway: L-glutamate from L-proline
Step 2 of 2: L-glutamate gamma-semialdehyde dehydrogenase (EC 1.2.1.88); proline dehydrogenase (EC 1.5.5.2). Genes: putA (H16_A3631, Q0K5N3)
  L-glutamate 5-semialdehyde + NAD(+) + H2O = L-glutamate + NADH + 2 H(+) [RHEA:30235]
  L-proline + a quinone = (S)-1-pyrroline-5-carboxylate + a quinol + H(+) [RHEA:23784]

Pathway: L-proline degradation into L-glutamate (amino-acid degradation) in Cupriavidus necator H16.
